A KEGG organism pathway
Organism: Methylobacterium sp. 4-46 (Prokaryotes > Bacteria > Alphaproteobacteria > Methylobacterium)
The steps and any description are KEGG's general ones. This genome's genes are matched to them by orthology.

Reactions:
  L-Methionine => S-Adenosyl-L-methionine. Orthophosphate + Diphosphate + S-Adenosyl-L-methionine <=> ATP + L-Methionine + H2O (R00177, EC 2.5.1.6). Catalysed by S-adenosylmethionine synthetase: M446_5288.
  3-Dehydroshikimate => 3,5-Dehydroshikimate. 3-Dehydroshikimate + NADP+ <=> 3,5-Dehydroshikimate + NADPH + H+ (R12885, EC 1.1.1.25). Catalysed by shikimate dehydrogenase: M446_1035.

This pathway is Biosynthesis of various plant secondary metabolites - Methylobacterium sp. 4-46.
KEGG pathway met00999
Class: Metabolism > Biosynthesis of other secondary metabolites
